One subsystem of EMBL GEMs Chryseobacterium indologenes CI 885, a genome-scale metabolic model of Chryseobacterium indologenes CI 885: 4 reactions and 3 genes.
The model file names no subsystems; reactions are grouped by the subsystem or pathway that their identifiers have in BiGG, VMH, KEGG or MetaCyc, so a group may be only a fragment of its pathway.

1. DCMP deaminase, EC 3.5.4.12
   DCMP + H+ + H2O <-> DUMP + Ammonium  (cytosol)
   Genes: WP_062698645.1

2. ITP:cytidine 5'-phosphotransferase, EC 2.7.1.48
   Cytidine + ITP -> CMP + H+ + IDP  (cytosol)
   Genes: WP_062700027.1

3. Pyruvate kinase(5), EC 2.7.1.40
   H+ + IDP + Phosphoenolpyruvate -> ITP + Pyruvate  (cytosol)
   Genes: WP_062702383.1

4. Uridine kinase (ITP:Uridine), EC 2.7.1.48
   ITP + Uridine -> H+ + IDP + UMP  (cytosol)
   Genes: WP_062700027.1

Genes: WP_062698645.1, WP_062700027.1, WP_062702383.1

Subsystem: Pyrimidine metabolism